Organism: Pararhizobium T808, genome GCF_029277445.1 (Alphaproteobacteria); 5 of 7 orthologous groups of one pathway present.

- Dcd, dCTP deaminase (COG0717; EC 3.5.4.13): PYR65_RS20045 (WP_276119238.1, 365 aa)
  dCTP + H2O + H(+) = dUTP + NH4(+)
- Dut, dUTP pyrophosphatase (dUTPase) (COG0756; EC 3.6.1.23): PYR65_RS21165 (WP_276119394.1, 156 aa), PYR65_RS29750 (WP_276122632.1, 153 aa)
  dUTP + H2O = dUMP + diphosphate + H(+)
- ThyA, Thymidylate synthase (COG0207; EC 2.1.1.45): PYR65_RS10360 (WP_276120913.1, 264 aa)
  dUMP + (6R)-5,10-methylene-5,6,7,8-tetrahydrofolate = 7,8-dihydrofolate + dTMP
- ThyX, Thymidylate synthase, FAD-dependent (COG1351; EC 2.1.1.148): PYR65_RS29725 (WP_276122627.1, 321 aa)
  dUMP + (6R)-5,10-methylene-5,6,7,8-tetrahydrofolate + NADPH + H(+) = dTMP + (6S)-5,6,7,8-tetrahydrofolate + NADP(+)
- Tmk, Thymidylate kinase (COG0125; EC 2.7.4.9): PYR65_RS13180 (WP_276118321.1, 233 aa)
  dTMP + ATP = dTDP + ADP
Not found in this genome: NrdD (COG1328), Dut2 (COG4508)

Pathway or system: Thymidylate biosynthesis.
